Starch and sucrose metabolism in Bifidobacterium subtile LMG 11597
Subsystem of EMBL GEMs Bifidobacterium subtile LMG 11597, a genome-scale metabolic model of Bifidobacterium subtile LMG 11597. It holds 3 reactions and 5 genes.
The model file names no subsystems; reactions are grouped by the subsystem or pathway that their identifiers have in BiGG, VMH, KEGG or MetaCyc, so a group may be only a fragment of its pathway.

1. Beta-glucosidase, EC 3.2.1.74
   H2O + Cellobiose -> 2 D-Glucose  (cytosol)
   Genes: WP_024463814.1 or WP_024464602.1

2. Alpha glucosidase, EC 3.2.1.20
   H2O + Maltose -> 2 D-Glucose  (cytosol)
   Genes: WP_024463804.1 or WP_024464401.1

3. Maltose phosphorylase, EC 2.4.1.8
   Maltose + Phosphate -> D-Glucose + Beta D Glucose 1 phosphate  (cytosol)
   Genes: WP_051246294.1